Cell cycle organisation > DNA replication > preinitiation > origin recognition complex > component ORC1
Oryza alta, MapMan bin assignment (PLAZA 5.0)

Identifier: 13.2.1.1.1
Parent bin: Cell cycle organisation > DNA replication > preinitiation > origin recognition complex

Genes assigned to this bin (2):
- GWHGAZTO037270
- GWHGAZTO086115
